Gut microbiome atlas model msp_1072: Alanine, aspartate and glutamate metabolism
Organism: unclassified Christensenellaceae-Catabacteriaceae (metagenomic species pangenome msp_1072)
11 reactions.
The model file names no subsystems; reactions are grouped by the subsystem or pathway that their identifiers have in BiGG, VMH, KEGG or MetaCyc, so a group may be only a fragment of its pathway.

reaction | equation | compartment | EC | gene rule | PMID
L-Glutamate:NADP+ oxidoreductase (deaminating) | NADPH + NH3 + 2-Oxoglutarate + H+ => H2O + NADP + L-Glutamate | cytosol | 1.4.1.3, 1.4.1.4 | - | -
L-Glutamate:ammonia ligase (ADP-forming) | ATP + NH3 + L-Glutamate => ADP + Phosphate + L-Glutamine + H+ | cytosol | 6.3.1.2 | - | -
L-Glutamate:NADP+ oxidoreductase (transaminating) | NADPH + 2-Oxoglutarate + L-Glutamine + H+ => NADP + 2 L-Glutamate | cytosol | 1.4.1.13 | - | -
L-Aspartate:2-oxoglutarate aminotransferase | 2-Oxoglutarate + L-Aspartate <=> L-Glutamate + Oxaloacetate | cytosol | 2.6.1.1 | - | -
4-Aminobutanoate:2-oxoglutarate aminotransferase | 2-Oxoglutarate + GABA <=> L-Glutamate + 4-Oxobutanoate | cytosol | 2.6.1.19 | - | -
L-Glutamine amidohydrolase | H2O + L-Glutamine => NH3 + L-Glutamate | cytosol | 3.5.1.2, 3.5.1.38, 6.3.5.5 | - | -
L-aspartate:L-glutamine amido-ligase (AMP-forming) | H2O + ATP + L-Aspartate + L-Glutamine => PPi + AMP + L-Glutamate + L-Asparagine | cytosol | 6.3.5.4 | - | -
L-Asparagine amidohydrolase | H2O + L-Asparagine => NH3 + L-Aspartate | cytosol | 3.5.1.1, 3.5.1.38 | - | -
L-Aspartate:ammonia ligase (AMP-forming) | ATP + NH3 + L-Aspartate => PPi + AMP + L-Asparagine | cytosol | 6.3.1.1 | - | -
L-Citrulline:L-aspartate ligase (AMP-forming) | ATP + L-Aspartate + Citrulline <=> PPi + AMP + L-Argininosuccinate | cytosol | 6.3.4.5 | - | -
N-(L-Argininosuccinate) arginie-lyase | L-Argininosuccinate => L-Arginine + Fumarate | cytosol | 4.3.2.1 | - | -